Protein translocation > peroxisome > importomer translocation system > receptor export system > Pex1-Pex6 subcomplex > component Pex6
Pisum sativum, MapMan bin assignment (PLAZA 5.0)

Identifier: 23.4.1.5.1.2
Parent bin: Protein translocation > peroxisome > importomer translocation system > receptor export system > Pex1-Pex6 subcomplex

Genes assigned to this bin (1):
- Psat3g080600
